TRNA-queuosine biosynthesis in Candidatus Borkfalkia ceftriaxoniphila

Class: tRNA modification. Proteins placed by automatic annotation (unreviewed entries).

Member: tRNA-guanosine(34) preQ1 transglycosylase (EC 2.4.2.29). Genes: tgt (ESZ91_09725, A0A4Q2K8K6)
  7-aminomethyl-7-carbaguanine + guanosine(34) in tRNA = 7-aminomethyl-7-carbaguanosine(34) in tRNA + guanine [RHEA:24104]
Member: S-adenosylmethionine:tRNA ribosyltransferase-isomerase (EC 2.4.99.17). Genes: queA (ESZ91_09730, A0A4Q2K6B7)
  7-aminomethyl-7-carbaguanosine(34) in tRNA + S-adenosyl-L-methionine = epoxyqueuosine(34) in tRNA + adenine + L-methionine + 2 H(+) [RHEA:32155]
Member: epoxyqueuosine reductase (EC 1.17.99.6). Genes: queH (ESZ91_03025, A0A4Q2KBL9)
  epoxyqueuosine(34) in tRNA + AH2 = queuosine(34) in tRNA + A + H2O [RHEA:32159]
